MapMan bin: Lipid metabolism > glycerolipid biosynthesis > phosphatidylcholine > phosphatidylcholine:diacylglycerol cholinephosphotransferase (PDCT)
Species: Calamus simplicifolius
Database: MapMan bin assignment (PLAZA 5.0)
Identifier: 5.2.5.7
Parent bin: Lipid metabolism > glycerolipid biosynthesis > phosphatidylcholine

Genes assigned to this bin (1):
- CALSI_Maker00006695
